Pathway: Pyruvate metabolism - Cellulomonas xiejunii
KEGG pathway cxie00620
Organism: Cellulomonas xiejunii (Prokaryotes > Bacteria > Actinomycetota > Cellulomonas)
Genes are placed on KEGG's reference pathway by orthology. The organism may not use every step.
Class: Metabolism > Carbohydrate metabolism

Pyruvate oxidation, pyruvate => acetyl-CoA (module M00307, complete in this genome):
Step 1: Pyruvate + Thiamin diphosphate => 2-(alpha-Hydroxyethyl)thiamine diphosphate. Pyruvate + Thiamin diphosphate <=> 2-(alpha-Hydroxyethyl)thiamine diphosphate + CO2 (R00014, EC 1.2.4.1). Catalysed by pyruvate dehydrogenase E1 component: aceE (NP048_10905).
Step 2: 2-(alpha-Hydroxyethyl)thiamine diphosphate + Enzyme N6-(lipoyl)lysine <=> [Dihydrolipoyllysine-residue acetyltransferase] S-acetyldihydrolipoyllysine + Thiamin diphosphate (R03270, EC 1.2.4.1). Catalysed by pyruvate dehydrogenase E1 component: aceE.
Step 3: [Dihydrolipoyllysine-residue acetyltransferase] S-acetyldihydrolipoyllysine <=> Acetyl-CoA + Enzyme N6-(dihydrolipoyl)lysine. Acetyl-CoA + Enzyme N6-(dihydrolipoyl)lysine <=> CoA + [Dihydrolipoyllysine-residue acetyltransferase] S-acetyldihydrolipoyllysine (R02569, EC 2.3.1.12). Catalysed by pyruvate dehydrogenase E2 component (dihydrolipoyllysine-residue acetyltransferase): sucB (NP048_10665).
- Alternative to steps 1-3: Pyruvate => Acetyl-CoA. Pyruvate + CoA + NAD+ <=> Acetyl-CoA + CO2 + NADH + H+ (R00209, EC 1.2.1.104). Catalysed by pyruvate dehydrogenase E1 component: aceE; dihydrolipoyl dehydrogenase: lpdA (NP048_10660); pyruvate dehydrogenase E2 component (dihydrolipoyllysine-residue acetyltransferase): sucB.
Step 4: Enzyme N6-(dihydrolipoyl)lysine <=> Enzyme N6-(lipoyl)lysine. Enzyme N6-(dihydrolipoyl)lysine + NAD+ <=> Enzyme N6-(lipoyl)lysine + NADH + H+ (R07618, EC 1.8.1.4). Catalysed by dihydrolipoyl dehydrogenase: lpdA.

Phosphate acetyltransferase-acetate kinase pathway, acetyl-CoA => acetate (module M00579, complete in this genome):
Step 1: Acetyl-CoA <=> Acetyl phosphate. Acetyl-CoA + Orthophosphate <=> CoA + Acetyl phosphate (R00230, EC 2.3.1.8). Catalysed by phosphate acetyltransferase: pta (NP048_13040).
Step 2: Acetyl phosphate <=> Acetate. ATP + Acetate <=> ADP + Acetyl phosphate (R00315, EC 2.7.2.1). Catalysed by acetate kinase: NP048_13045.

CAM (Crassulacean acid metabolism), dark (module M00168, complete in this genome):
Step 1: Phosphoenolpyruvate + CO2 => Oxaloacetate. Orthophosphate + Oxaloacetate <=> H2O + Phosphoenolpyruvate + CO2 (R00345, EC 4.1.1.31). Catalysed by phosphoenolpyruvate carboxylase: NP048_11415.
Step 2: Oxaloacetate <=> (S)-Malate. (S)-Malate + NAD+ <=> Oxaloacetate + NADH + H+ (R00342, EC 1.1.1.37). Catalysed by malate dehydrogenase: NP048_12740.

Further reactions:
- Pyruvate <=> Phosphoenolpyruvate. ATP + Pyruvate + Orthophosphate <=> AMP + Phosphoenolpyruvate + Diphosphate (R00206, EC 2.7.9.1). Catalysed by pyruvate, orthophosphate dikinase: ppdK (NP048_11220).
- Pyruvate <=> Phosphoenolpyruvate. ATP + Pyruvate + H2O <=> AMP + Phosphoenolpyruvate + Orthophosphate (R00199, EC 2.7.9.2). Catalysed by pyruvate, water dikinase: NP048_02575.
- Phosphoenolpyruvate => Pyruvate. ATP + Pyruvate <=> ADP + Phosphoenolpyruvate (R00200, EC 2.7.1.40). Catalysed by pyruvate kinase: pyk (NP048_10055).
- Acetate <=> Acetyl-CoA. ATP + Acetate + CoA <=> ADP + Acetyl-CoA + Orthophosphate (R00229, EC 6.2.1.13). Catalysed by acetate---CoA ligase (ADP-forming): NP048_01860.
- Acetyl-CoA + Formate <=> Pyruvate. Acetyl-CoA + Formate <=> CoA + Pyruvate (R00212, EC 2.3.1.54). Catalysed by formate C-acetyltransferase: pflB (NP048_08570).
- Acetate <=> Acetyl adenylate. ATP + Acetate <=> Diphosphate + Acetyl adenylate (R00316, EC 6.2.1.1). Catalysed by acetyl-CoA synthetase: acs (NP048_06880), acs (NP048_14225).
- Acetyl adenylate <=> Acetyl-CoA. Acetyl adenylate + CoA <=> AMP + Acetyl-CoA (R00236, EC 6.2.1.1). Catalysed by acetyl-CoA synthetase: acs.
- Acetyl-CoA => Acetoacetyl-CoA. 2 Acetyl-CoA <=> CoA + Acetoacetyl-CoA (R00238, EC 2.3.1.9). Catalysed by acetyl-CoA C-acetyltransferase: NP048_15055, NP048_18690.
- Acetyl-CoA => (S)-Malate. (S)-Malate + CoA <=> Acetyl-CoA + H2O + Glyoxylate (R00472, EC 2.3.3.9). Catalysed by malate synthase: aceB (NP048_00305).
- (S)-Malate <=> Pyruvate. (S)-Malate + NAD+ <=> Pyruvate + CO2 + NADH + H+ (R00214, EC 1.1.1.38). Catalysed by malate dehydrogenase (oxaloacetate-decarboxylating): NP048_14190.
- Pyruvate => Acetate. Pyruvate + Ubiquinone + H2O <=> Acetate + Ubiquinol + CO2 (R03145, EC 1.2.5.1). Catalysed by pyruvate dehydrogenase (quinone): NP048_04245.
- Acetyl-CoA => Malonyl-CoA. ATP + Acetyl-CoA + HCO3- <=> ADP + Orthophosphate + Malonyl-CoA (R00742, EC 6.4.1.2). Catalysed by acetyl-CoA/propionyl-CoA/long-chain acyl-CoA carboxylase, biotin carboxylase, biotin carboxyl carrier protein: NP048_05275.
- Acetyl-CoA => alpha-Isopropylmalate. alpha-Isopropylmalate + CoA <=> Acetyl-CoA + 3-Methyl-2-oxobutanoic acid + H2O (R01213, EC 2.3.3.13). Catalysed by 2-isopropylmalate synthase: cimA (NP048_05915), leuA (NP048_11135).
- Phosphoenolpyruvate => Pyruvate. Nucleoside triphosphate + Pyruvate <=> NDP + Phosphoenolpyruvate (R02320, EC 2.7.1.40). Catalysed by pyruvate kinase: pyk.
- Oxaloacetate <=> Phosphoenolpyruvate. GTP + Oxaloacetate <=> GDP + Phosphoenolpyruvate + CO2 (R00431, EC 4.1.1.32). Catalysed by phosphoenolpyruvate carboxykinase (GTP): NP048_00320.
- Oxaloacetate <=> Phosphoenolpyruvate. ITP + Oxaloacetate <=> IDP + Phosphoenolpyruvate + CO2 (R00726, EC 4.1.1.32). Catalysed by phosphoenolpyruvate carboxykinase (GTP): NP048_00320.
- (S)-Malate <=> Fumarate. (S)-Malate <=> Fumarate + H2O (R01082, EC 4.2.1.2). Catalysed by fumarate hydratase, class II: NP048_04930.
- (S)-Malate <=> Oxaloacetate. (S)-Malate + FAD <=> Oxaloacetate + FADH2 (R01257, EC 1.1.5.4). Catalysed by malate dehydrogenase (quinone): mqo (NP048_09675).
- (S)-Lactate => Pyruvate. (S)-Lactate + 2 Ferricytochrome c <=> Pyruvate + 2 Ferrocytochrome c + 2 H+ (R00196, EC 1.1.2.3). Catalysed by L-lactate dehydrogenase (cytochrome): NP048_15625.
- (S)-Lactate <=> Pyruvate. (S)-Lactate + NAD+ <=> Pyruvate + NADH + H+ (R00703, EC 1.1.1.27). Catalysed by L-lactate dehydrogenase: NP048_07775.
- Acetaldehyde <=> Acetyl-CoA. Acetaldehyde + CoA + NAD+ <=> Acetyl-CoA + NADH + H+ (R00228, EC 1.2.1.10). Catalysed by acetaldehyde dehydrogenase / alcohol dehydrogenase: adhE (NP048_05345).
- Ethanol <=> Acetaldehyde. Ethanol + NAD+ <=> Acetaldehyde + NADH + H+ (R00754, EC 1.1.1.1). Catalysed by alcohol dehydrogenase: NP048_14355; acetaldehyde dehydrogenase / alcohol dehydrogenase: adhE.
- (R)-S-Lactoylglutathione => (R)-Lactate. (R)-S-Lactoylglutathione + H2O <=> Glutathione + (R)-Lactate (R01736, EC 3.1.2.6). Catalysed by hydroxyacylglutathione hydrolase: NP048_09145.

Modules complete in this genome:
- Phosphate acetyltransferase-acetate kinase pathway, acetyl-CoA => acetate (M00579)
- CAM (Crassulacean acid metabolism), dark (M00168)
- Pyruvate oxidation, pyruvate => acetyl-CoA (M00307)
